Butanoate metabolism - Stappia indica
KEGG pathway siw00650
Organism: Stappia indica (Prokaryotes > Bacteria > Alphaproteobacteria > Stappia)
Genes are placed on KEGG's reference pathway by orthology. The organism may not use every step.
Class: Metabolism > Carbohydrate metabolism

## GABA (gamma-Aminobutyrate) shunt (module M00027, partly present)
1) L-Glutamate => 4-Aminobutanoate. L-Glutamate <=> 4-Aminobutanoate + CO2 (R00261, EC 4.1.1.15). Catalysed by glutamate decarboxylase: GH266_09315.
2) 4-Aminobutanoate <=> Succinate semialdehyde. Reaction R01648 or R10178. No gene is listed for this step.
3) Succinate semialdehyde => Succinate. Succinate semialdehyde + NAD+ + H2O <=> Succinate + NADH + H+ (R00713, EC 1.2.1.16). Catalysed by succinate-semialdehyde dehydrogenase / glutarate-semialdehyde dehydrogenase: GH266_22235, GH266_19620, GH266_20320. Alternatively: Succinate semialdehyde + NADP+ + H2O <=> Succinate + NADPH + H+ (R00714, EC 1.2.1.16, 1.2.1.79). Catalysed by succinate-semialdehyde dehydrogenase / glutarate-semialdehyde dehydrogenase: GH266_22235, GH266_19620, GH266_20320.

## Ketone body biosynthesis, acetyl-CoA => acetoacetate/3-hydroxybutyrate/acetone (module M00088, partly present)
1) Acetyl-CoA <=> Acetoacetyl-CoA. 2 Acetyl-CoA <=> CoA + Acetoacetyl-CoA (R00238, EC 2.3.1.9). Catalysed by acetyl-CoA C-acetyltransferase: GH266_22585, GH266_23020, GH266_17660, GH266_06980, GH266_19250, GH266_04195, GH266_10870, GH266_12910.
2) Acetoacetyl-CoA + Acetyl-CoA => (S)-3-Hydroxy-3-methylglutaryl-CoA. Reaction R01978. No gene is listed for this step.
3) (S)-3-Hydroxy-3-methylglutaryl-CoA => Acetoacetate + Acetyl-CoA. (S)-3-Hydroxy-3-methylglutaryl-CoA <=> Acetyl-CoA + Acetoacetate (R01360, EC 4.1.3.4). Catalysed by hydroxymethylglutaryl-CoA lyase: GH266_20405.
4) Acetoacetate <=> (R)-3-Hydroxybutanoate. (R)-3-Hydroxybutanoate + NAD+ <=> Acetoacetate + NADH + H+ (R01361, EC 1.1.1.30). Catalysed by 3-hydroxybutyrate dehydrogenase: GH266_11405.
5) From the product of step 3: Acetoacetate => Acetone. Reaction R01366. No gene is listed for this step.

## Further reactions
  Acetoacetate <=> Acetoacetyl-CoA. Succinyl-CoA + Acetoacetate <=> Succinate + Acetoacetyl-CoA (R00410, EC 2.8.3.5). Catalysed by 3-oxoacid CoA-transferase subunit A: GH266_17725; 3-oxoacid CoA-transferase subunit B: GH266_17720.
  Succinate <=> Fumarate. Quinone + Succinate <=> Hydroquinone + Fumarate (R02164, EC 1.3.5.1). Catalysed by succinate dehydrogenase flavoprotein subunit: GH266_15395; succinate dehydrogenase iron-sulfur subunit: sdhB (GH266_15405); succinate dehydrogenase cytochrome b subunit: sdhC (GH266_15385); succinate dehydrogenase membrane anchor subunit: sdhD (GH266_15390).
  (R)-Malate <=> Pyruvate. (R)-Malate + NAD+ <=> Pyruvate + CO2 + NADH + H+ (R00215, EC 1.1.1.83). Catalysed by tartrate dehydrogenase/decarboxylase / D-malate dehydrogenase: GH266_14670.
  Pyruvate => (S)-2-Acetolactate. (S)-2-Acetolactate + CO2 <=> 2 Pyruvate (R00226, EC 2.2.1.6). Catalysed by acetolactate synthase I/II/III large subunit: GH266_06525, GH266_17835, GH266_04030, GH266_12665, GH266_16515; acetolactate synthase I/III small subunit: ilvN (GH266_06520).
  (R)-Acetoin <=> (R,R)-Butane-2,3-diol. (R,R)-Butane-2,3-diol + NAD+ <=> (R)-Acetoin + NADH + H+ (R02946, EC 1.1.1.4). Catalysed by meso-butanediol dehydrogenase / (S,S)-butanediol dehydrogenase / diacetyl reductase: GH266_12685.
  Diacetyl => (R)-Acetoin. (R)-Acetoin + NAD+ <=> Diacetyl + NADH + H+ (R02855, EC 1.1.1.303). Catalysed by meso-butanediol dehydrogenase / (S,S)-butanediol dehydrogenase / diacetyl reductase: GH266_12685.
  Diacetyl => (S)-Acetoin. Diacetyl + NADH + H+ <=> (S)-Acetoin + NAD+ (R09078, EC 1.1.1.304). Catalysed by meso-butanediol dehydrogenase / (S,S)-butanediol dehydrogenase / diacetyl reductase: GH266_12685; meso-butanediol dehydrogenase / (S,S)-butanediol dehydrogenase / diacetyl reductase: GH266_17345.
  (S)-Acetoin <=> (S,S)-Butane-2,3-diol. (S,S)-Butane-2,3-diol + NAD+ <=> (S)-Acetoin + NADH + H+ (R03707, EC 1.1.1.76). Catalysed by meso-butanediol dehydrogenase / (S,S)-butanediol dehydrogenase / diacetyl reductase: GH266_12685; meso-butanediol dehydrogenase / (S,S)-butanediol dehydrogenase / diacetyl reductase: GH266_17345.
  Crotonoyl-CoA <=> (S)-3-Hydroxybutanoyl-CoA. (S)-3-Hydroxybutanoyl-CoA <=> Crotonoyl-CoA + H2O (R03026, EC 4.2.1.150, 4.2.1.17). Catalysed by enoyl-CoA hydratase: GH266_15560; short-chain-enoyl-CoA hydratase: GH266_19550; 3-hydroxyacyl-CoA dehydrogenase / enoyl-CoA hydratase / 3-hydroxybutyryl-CoA epimerase: GH266_19240, GH266_04200.
  (S)-3-Hydroxybutanoyl-CoA <=> Acetoacetyl-CoA. (S)-3-Hydroxybutanoyl-CoA + NAD+ <=> Acetoacetyl-CoA + NADH + H+ (R01975, EC 1.1.1.35). Catalysed by 3-hydroxyacyl-CoA dehydrogenase / enoyl-CoA hydratase / 3-hydroxybutyryl-CoA epimerase: GH266_19240, GH266_04200; 3-hydroxyacyl-CoA dehydrogenase: GH266_09620.
  (S)-3-Hydroxybutanoyl-CoA <=> Acetoacetyl-CoA. (S)-3-Hydroxybutanoyl-CoA + NADP+ <=> Acetoacetyl-CoA + NADPH + H+ (R01976, EC 1.1.1.157). Catalysed by 3-hydroxybutyryl-CoA dehydrogenase: GH266_11745.
  (S)-3-Hydroxybutanoyl-CoA <=> (R)-3-Hydroxybutanoyl-CoA (R03276, EC 5.1.2.3). Catalysed by 3-hydroxyacyl-CoA dehydrogenase / enoyl-CoA hydratase / 3-hydroxybutyryl-CoA epimerase: GH266_19240, GH266_04200.
  (R)-3-Hydroxybutanoyl-CoA <=> Acetoacetyl-CoA. (R)-3-Hydroxybutanoyl-CoA + NADP+ <=> Acetoacetyl-CoA + NADPH + H+ (R01977, EC 1.1.1.36). Catalysed by acetoacetyl-CoA reductase: phbB (GH266_12905).
  (R)-3-Hydroxybutanoyl-CoA <=> Crotonoyl-CoA. (R)-3-Hydroxybutanoyl-CoA <=> Crotonoyl-CoA + H2O (R03027, EC 4.2.1.55). Catalysed by 3-hydroxybutyryl-CoA dehydratase: GH266_18180.
  (R)-3-Hydroxybutanoyl-CoA <=> Poly-beta-hydroxybutyrate. n (R)-3-Hydroxybutanoyl-CoA <=> Poly-beta-hydroxybutyrate + n CoA (R04254, EC 2.3.1.304). Catalysed by poly[(R)-3-hydroxyalkanoate] polymerase subunit PhaC: GH266_23180, phaC (GH266_00700).
  Poly-beta-hydroxybutyrate <=> (R)-3-((R)-3-Hydroxybutanoyloxy)butanoate. Poly-beta-hydroxybutyrate + H2O <=> Poly[(R)-3-hydroxybutanoate]x + (R)-3-((R)-3-Hydroxybutanoyloxy)butanoate (R05118, EC 3.1.1.75). Catalysed by poly(3-hydroxybutyrate) depolymerase: phaZ (GH266_13815).
  meso-2,3-Butanediol <=> (R)-Acetoin. meso-2,3-Butanediol + NAD+ <=> (R)-Acetoin + NADH + H+ (R10505, EC 1.1.1.-). Catalysed by meso-butanediol dehydrogenase / (S,S)-butanediol dehydrogenase / diacetyl reductase: GH266_12685; meso-butanediol dehydrogenase / (S,S)-butanediol dehydrogenase / diacetyl reductase: GH266_17345.
